Organism: Rubrimonas cliftonensis. Proteins placed by automatic annotation (unreviewed entries).

Member: apolipoprotein N-acyltransferase (EC 2.3.1.269). Genes: lnt (SAMN05444370_11197, A0A1H4DY14)
  N-terminal S-1,2-diacyl-sn-glyceryl-L-cysteinyl-[lipoprotein] + a glycerophospholipid = N-acyl-S-1,2-diacyl-sn-glyceryl-L-cysteinyl-[lipoprotein] + a 2-acyl-sn-glycero-3-phospholipid + H(+) [RHEA:48228]

Pathway: lipoprotein biosynthesis (N-acyl transfer) (protein modification) in Rubrimonas cliftonensis.
